Organism: Mus musculus (translated from human by orthology)
Modification: phosphorylation
Evidence: text mining, prediction, high-throughput screens or automatic expansion of pathway diagrams; not curated as such by hand; the effect may be indirect

Proteins and sites reported downstream:
- Egfr: Tyr871 [REACH; PMID 33436543]

Upstream protein: Mmp10
Protein name: Stromelysin-2